Gluconeogenesis in Actinomadura soli

Class: Carbohydrate biosynthesis. Proteins placed by automatic annotation (unreviewed entries).

Member: phosphoenolpyruvate carboxykinase (GTP) (EC 4.1.1.32). Genes: pckG (ETD83_22445, A0A5C4J8D3)
  oxaloacetate + GTP = phosphoenolpyruvate + GDP + CO2 [RHEA:10388]
Member: fructose-bisphosphatase (EC 3.1.3.11). Genes: glpX (ETD83_32860, A0A5C4J2P3)
  beta-D-fructose 1,6-bisphosphate + H2O = beta-D-fructose 6-phosphate + phosphate [RHEA:11064]
Member: glucose-6-phosphate isomerase (EC 5.3.1.9). Genes: pgi (ETD83_11770, A0A5C4JF17)
  alpha-D-glucose 6-phosphate = beta-D-fructose 6-phosphate [RHEA:11816]
Member: triose-phosphate isomerase (EC 5.3.1.1). Genes: tpiA (ETD83_00620, A0A5C4JL64)
  D-glyceraldehyde 3-phosphate = dihydroxyacetone phosphate [RHEA:18585]
Member: pyruvate carboxylase (EC 6.4.1.1). Genes: ETD83_17935 (A0A5C4JAM6)
  hydrogencarbonate + pyruvate + ATP = oxaloacetate + ADP + phosphate + H(+) [RHEA:20844]
